# One carbon pool by folate - Thermoplasma acidophilum
KEGG pathway tac00670
Organism: Thermoplasma acidophilum (Prokaryotes > Archaea > Thermoplasmatota > Thermoplasma)
Projected from a reference pathway through KEGG orthologs, so not all of it need apply to this organism.
Class: Metabolism > Metabolism of cofactors and vitamins

C1-unit interconversion, prokaryotes (module M00140, complete in this genome):
(1) Tetrahydrofolate <=> 5,10-Methylenetetrahydrofolate. 5,10-Methylenetetrahydrofolate + Glycine + H2O <=> Tetrahydrofolate + L-Serine (R00945, EC 2.1.2.1). Catalysed by glycine hydroxymethyltransferase: Ta0811, Ta1509.
(2) 5,10-Methylenetetrahydrofolate <=> 5,10-Methenyltetrahydrofolate. 5,10-Methylenetetrahydrofolate + NADP+ <=> 5,10-Methenyltetrahydrofolate + NADPH (R01220, EC 1.5.1.5). Catalysed by methylenetetrahydrofolate dehydrogenase (NADP+) / methenyltetrahydrofolate cyclohydrolase: Ta0898.
(3) 5,10-Methenyltetrahydrofolate <=> 10-Formyltetrahydrofolate. 5,10-Methenyltetrahydrofolate + H2O <=> 10-Formyltetrahydrofolate + H+ (R01655, EC 3.5.4.9). Catalysed by methylenetetrahydrofolate dehydrogenase (NADP+) / methenyltetrahydrofolate cyclohydrolase: Ta0898.
(4) 10-Formyltetrahydrofolate <=> Tetrahydrofolate. Tetrahydrofolate + Formate + ATP <=> ADP + Orthophosphate + 10-Formyltetrahydrofolate (R00943, EC 6.3.4.3). Catalysed by formate--tetrahydrofolate ligase: Ta1478.

Methionine degradation (module M00035, partly present):
(1) L-Methionine => S-Adenosyl-L-methionine. Orthophosphate + Diphosphate + S-Adenosyl-L-methionine <=> ATP + L-Methionine + H2O (R00177, EC 2.5.1.6). Catalysed by S-adenosylmethionine synthetase: Ta0059.
(2) S-Adenosyl-L-methionine => S-Adenosyl-L-homocysteine. Reaction R04858. No gene is listed for this step.
(3) S-Adenosyl-L-homocysteine => L-Homocysteine. S-Adenosyl-L-homocysteine + H2O <=> Adenosine + L-Homocysteine (R00192, EC 3.13.2.1). Catalysed by adenosylhomocysteinase: Ta0469.
(4) L-Serine + L-Homocysteine => L-Cystathionine. Reaction R01290. No gene is listed for this step.

Further reactions:
- L-Cystathionine => L-Cysteine. L-Cystathionine + H2O <=> L-Cysteine + Ammonia + 2-Oxobutanoate (R01001, EC 4.4.1.1). Catalysed by cystathionine gamma-lyase: Ta0080.
- Tetrahydrofolate <=> 5,10-Methylenetetrahydrofolate. [Protein]-S8-aminomethyldihydrolipoyllysine + Tetrahydrofolate <=> Dihydrolipoylprotein + 5,10-Methylenetetrahydrofolate + Ammonia (R04125, EC 2.1.2.10). Catalysed by glycine cleavage system T protein (aminomethyltransferase): Ta0010.
- 5,10-Methenyltetrahydrofolate => Folinic acid. Folinic acid <=> 5,10-Methenyltetrahydrofolate + H2O (R02300, EC 2.1.2.10). Catalysed by glycine cleavage system T protein (aminomethyltransferase): Ta0010.
- Folinic acid => 5,10-Methenyltetrahydrofolate. ATP + Folinic acid + H+ <=> ADP + Orthophosphate + 5,10-Methenyltetrahydrofolate (R02301, EC 6.3.3.2). Catalysed by glutamate formiminotransferase / 5-formyltetrahydrofolate cyclo-ligase: Ta1476.
- 5-Formiminotetrahydrofolate <=> Tetrahydrofolate. 5-Formiminotetrahydrofolate + L-Glutamate <=> Tetrahydrofolate + N-Formimino-L-glutamate (R02287, EC 2.1.2.5). Catalysed by glutamate formiminotransferase / 5-formyltetrahydrofolate cyclo-ligase: Ta1476.
- 5,10-Methenyltetrahydrofolate => Tetrahydrofolate. 5'-Phosphoribosylglycinamide + 5,10-Methenyltetrahydrofolate + H2O <=> 5'-Phosphoribosyl-N-formylglycinamide + Tetrahydrofolate (R04326, EC 2.1.2.2). Catalysed by phosphoribosylglycinamide formyltransferase 1: Ta0082.
- Folinic acid => Tetrahydrofolate. Folinic acid + L-Glutamate <=> Tetrahydrofolate + N-Formyl-L-glutamate (R03189, EC 2.1.2.5). Catalysed by glutamate formiminotransferase / 5-formyltetrahydrofolate cyclo-ligase: Ta1476.
- 10-Formyltetrahydrofolate <=> Tetrahydrofolate. 10-Formyltetrahydrofolate + 5'-Phosphoribosylglycinamide <=> Tetrahydrofolate + 5'-Phosphoribosyl-N-formylglycinamide (R04325, EC 2.1.2.2). Catalysed by phosphoribosylglycinamide formyltransferase 1: Ta0082.
- 10-Formyltetrahydrofolate <=> Tetrahydrofolate. 10-Formyltetrahydrofolate + 1-(5'-Phosphoribosyl)-5-amino-4-imidazolecarboxamide <=> Tetrahydrofolate + 1-(5'-Phosphoribosyl)-5-formamido-4-imidazolecarboxamide (R04560, EC 2.1.2.3). Catalysed by phosphoribosylaminoimidazolecarboxamide formyltransferase / IMP cyclohydrolase: Ta0060.

Other genes on the map:
- Ta1358: glycine dehydrogenase (decarboxylating) related protein, subunit 1 [K00282; EC 1.4.4.2]
- Ta1357: glycine dehydrogenase (decarboxylating) related protein, subunit 2 [K00283; EC 1.4.4.2]
- Ta0208: dihydrolipoamide dehydrogenase component (E3) related protein [K00382; EC 1.8.1.4]
- Ta1435: probable dihydrolipoamide dehydrogenase [K00382; EC 1.8.1.4]
- Ta1366: probable glycine cleavage system H protein [K02437]

Modules complete in this genome:
- C1-unit interconversion, prokaryotes (M00140)
- Glycine cleavage system (M00621)
